Pyrimidine metabolism - Ceratitis capitata (Mediterranean fruit fly)
KEGG pathway ccat00240
Organism: Ceratitis capitata (Mediterranean fruit fly) (Eukaryotes > Animals > Insects > Diptera)
The steps and any description are KEGG's general ones. This genome's genes are matched to them by orthology.
Only part of this genome's gene assignments is listed here.
Class: Metabolism > Nucleotide metabolism

## Pyrimidine degradation, uracil => beta-alanine, thymine => 3-aminoisobutanoate (module M00046, complete in this genome)
(1) Uracil <=> 5,6-Dihydrouracil. 5,6-Dihydrouracil + NADP+ <=> Uracil + NADPH + H+ (R00978, EC 1.3.1.2). Catalysed by dihydropyrimidine dehydrogenase (NADP+): su(r) (101450268).
(2) 5,6-Dihydrouracil <=> 3-Ureidopropionate. 5,6-Dihydrouracil + H2O <=> 3-Ureidopropionate (R02269, EC 3.5.2.2). Catalysed by dihydropyrimidinase: CRMP (101460004).
(3) 3-Ureidopropionate => beta-Alanine. 3-Ureidopropionate + H2O <=> beta-Alanine + CO2 + Ammonia (R00905, EC 3.5.1.6). Catalysed by beta-ureidopropionase: 101462319.
(4) New starting compound: Thymine <=> (R)-5,6-Dihydrothymine. (R)-5,6-Dihydrothymine + NADP+ <=> Thymine + NADPH + H+ (R01415, EC 1.3.1.2). Catalysed by dihydropyrimidine dehydrogenase (NADP+): su(r).
(5) (R)-5,6-Dihydrothymine <=> (R)-3-Ureidoisobutyrate. (R)-5,6-Dihydrothymine + H2O <=> (R)-3-Ureidoisobutyrate (R03055, EC 3.5.2.2). Catalysed by dihydropyrimidinase: CRMP.
(6) (R)-3-Ureidoisobutyrate => (R)-3-Amino-2-methylpropanoate. (R)-3-Ureidoisobutyrate + H2O <=> (R)-3-Amino-2-methylpropanoate + CO2 + Ammonia (R04666, EC 3.5.1.6). Catalysed by beta-ureidopropionase: 101462319.

## Pyrimidine deoxyribonucleotide biosynthesis, UDP => dTTP (module M00938, complete in this genome)
(1) UDP => dUDP. dUDP + Thioredoxin disulfide + H2O <=> Thioredoxin + UDP (R02018, EC 1.17.4.1). Catalysed by ribonucleoside-diphosphate reductase subunit M1: RnrL (101456426); ribonucleoside-diphosphate reductase subunit M2: RnrS (101448973).
(2) dUDP <=> dUTP. ATP + dUDP <=> ADP + dUTP (R02331, EC 2.7.4.6). Catalysed by nucleoside-diphosphate kinase: awd (101448719), 101451262, nmdyn-D6 (101456310), nmdyn-D7 (101456611), 101457246.
(3) dUTP => dUMP. dUTP + H2O <=> dUMP + Diphosphate (R02100, EC 3.6.1.23). Catalysed by dUTP diphosphatase: dUTPase (101458982).
(4) dUMP => dTMP. dUMP + 5,10-Methylenetetrahydrofolate <=> Dihydrofolate + dTMP (R02101, EC 2.1.1.45). Catalysed by thymidylate synthase: 101460962.
(5) dTMP => dTDP. ATP + dTMP <=> ADP + dTDP (R02094, EC 2.7.4.9). Catalysed by dTMP kinase: 101463101.
(6) dTDP <=> dTTP. ATP + dTDP <=> ADP + dTTP (R02093, EC 2.7.4.6). Catalysed by nucleoside-diphosphate kinase: awd, 101451262, nmdyn-D6, nmdyn-D7, 101457246.

## Pyrimidine ribonucleotide biosynthesis, UMP => UDP/UTP,CDP/CTP (module M00052, complete in this genome)
(1) UMP <=> UDP. ATP + UMP <=> ADP + UDP (R00158, EC 2.7.4.14). Catalysed by UMP-CMP kinase: Dak1 (101452810).
(2) UDP <=> UTP. ATP + UDP <=> ADP + UTP (R00156, EC 2.7.4.6). Catalysed by nucleoside-diphosphate kinase: awd, 101451262, nmdyn-D6, nmdyn-D7, 101457246.
(3) UTP => CTP. ATP + UTP + Ammonia <=> ADP + Orthophosphate + CTP (R00571, EC 6.3.4.2). Catalysed by CTP synthase: Ctps (101453884). Alternatively: ATP + UTP + L-Glutamine + H2O <=> ADP + Orthophosphate + CTP + L-Glutamate (R00573, EC 6.3.4.2). Catalysed by CTP synthase: Ctps.
(4) CTP <=> CDP. ATP + CDP <=> ADP + CTP (R00570, EC 2.7.4.6). Catalysed by nucleoside-diphosphate kinase: awd, 101451262, nmdyn-D6, nmdyn-D7, 101457246.

## Deoxyribonucleotide biosynthesis, ADP/GDP/CDP/UDP => dATP/dGTP/dCTP/dUTP (module M00053, complete in this genome)
(1) ADP => dADP. dADP + Thioredoxin disulfide + H2O <=> Thioredoxin + ADP (R02017, EC 1.17.4.1). Catalysed by ribonucleoside-diphosphate reductase subunit M1: RnrL; ribonucleoside-diphosphate reductase subunit M2: RnrS.
(2) dADP => dATP. ATP + dADP <=> ADP + dATP (R01137, EC 2.7.4.6). Catalysed by nucleoside-diphosphate kinase: awd, 101451262, nmdyn-D6, nmdyn-D7, 101457246.
(3) New starting compound: GDP => dGDP. dGDP + Thioredoxin disulfide + H2O <=> GDP + Thioredoxin (R02019, EC 1.17.4.1). Catalysed by ribonucleoside-diphosphate reductase subunit M1: RnrL; ribonucleoside-diphosphate reductase subunit M2: RnrS.
(4) dGDP => dGTP. ATP + dGDP <=> ADP + dGTP (R01857, EC 2.7.4.6). Catalysed by nucleoside-diphosphate kinase: awd, 101451262, nmdyn-D6, nmdyn-D7, 101457246.
(5) New starting compound: CDP => dCDP. dCDP + Thioredoxin disulfide + H2O <=> Thioredoxin + CDP (R02024, EC 1.17.4.1). Catalysed by ribonucleoside-diphosphate reductase subunit M1: RnrL; ribonucleoside-diphosphate reductase subunit M2: RnrS.
(6) dCDP <=> dCTP. ATP + dCDP <=> ADP + dCTP (R02326, EC 2.7.4.6). Catalysed by nucleoside-diphosphate kinase: awd, 101451262, nmdyn-D6, nmdyn-D7, 101457246.
(7) New starting compound: UDP => dUDP. Reaction R02018 (RnrL, RnrS), as in step 1 of module M00938.
(8) dUDP <=> dUTP. Reaction R02331 (awd, 101451262, nmdyn-D6, nmdyn-D7, 101457246), as in step 2 of module M00938.

## De novo pyrimidine biosynthesis, glutamine (+ PRPP) => UMP (module M00051, partly present)
(1) L-Glutamine => Carbamoyl phosphate. 2 ATP + L-Glutamine + HCO3- + H2O <=> 2 ADP + Orthophosphate + L-Glutamate + Carbamoyl phosphate (R00575, EC 6.3.5.5). Catalysed by carbamoyl-phosphate synthase / aspartate carbamoyltransferase / dihydroorotase: rudimentary (101452837).
(2) Carbamoyl phosphate => N-Carbamoyl-L-aspartate. Carbamoyl phosphate + L-Aspartate <=> Orthophosphate + N-Carbamoyl-L-aspartate (R01397, EC 2.1.3.2). Catalysed by carbamoyl-phosphate synthase / aspartate carbamoyltransferase / dihydroorotase: rudimentary.
(3) N-Carbamoyl-L-aspartate <=> (S)-Dihydroorotate. (S)-Dihydroorotate + H2O <=> N-Carbamoyl-L-aspartate (R01993, EC 3.5.2.3). Catalysed by carbamoyl-phosphate synthase / aspartate carbamoyltransferase / dihydroorotase: rudimentary.
(4) (S)-Dihydroorotate <=> Orotate. (S)-Dihydroorotate + Quinone <=> Orotate + Hydroquinone (R01868, EC 1.3.5.2). Catalysed by dihydroorotate dehydrogenase: Dhod (101456790).
(5) Orotate + 5-Phospho-alpha-D-ribose 1-diphosphate <=> Orotidine 5'-phosphate. Orotidine 5'-phosphate + Diphosphate <=> Orotate + 5-Phospho-alpha-D-ribose 1-diphosphate (R01870, EC 2.4.2.10). Catalysed by uridine monophosphate synthetase: r-l (101455956).
(6) Orotidine 5'-phosphate => UMP. Orotidine 5'-phosphate <=> UMP + CO2 (R00965, EC 4.1.1.23). Catalysed by uridine monophosphate synthetase: r-l.

## Further reactions
* UMP => Uridine. UMP + H2O <=> Uridine + Orthophosphate (R00963, EC 3.1.3.5). Catalysed by 5'-nucleotidase: Nt5b (101449226), 101459616; 5'-nucleotidase: 101451960.
* Uridine => UMP. ATP + Uridine <=> ADP + UMP (R00964, EC 2.7.1.48). Catalysed by uridine kinase: l(2)k01209 (101450279), Uck (101450340).
* Uracil <=> Pseudouridine 5'-phosphate. Uracil + D-Ribose 5-phosphate <=> Pseudouridine 5'-phosphate + H2O (R01055, EC 4.2.1.70). Catalysed by pseudouridylate synthase / pseudouridine kinase: 101462217.
* Uridine => UMP. UTP + Uridine <=> UDP + UMP (R00967). Catalysed by uridine kinase: l(2)k01209, Uck.
* Uridine => UMP. GTP + Uridine <=> GDP + UMP (R00968, EC 2.7.1.48). Catalysed by uridine kinase: l(2)k01209, Uck.
* Uridine => UMP. ITP + Uridine <=> IDP + UMP (R00970). Catalysed by uridine kinase: l(2)k01209, Uck.
* Uridine <=> Uracil. Uridine + Orthophosphate <=> Uracil + alpha-D-Ribose 1-phosphate (R01876, EC 2.4.2.3). Catalysed by uridine phosphorylase: 101452329, 101453665, 101461789.
* Uridine => UMP. dGTP + Uridine <=> dGDP + UMP (R01880). Catalysed by uridine kinase: l(2)k01209, Uck.
* Uridine => UMP. dTTP + Uridine <=> dTDP + UMP (R02097). Catalysed by uridine kinase: l(2)k01209, Uck.
* Uridine => UMP. dCTP + Uridine <=> dCDP + UMP (R02327). Catalysed by uridine kinase: l(2)k01209, Uck.
* Uridine => UMP. dUTP + Uridine <=> dUDP + UMP (R02332). Catalysed by uridine kinase: l(2)k01209, Uck.
* UDP => UMP. UDP + H2O <=> UMP + Orthophosphate (R00155, EC 3.6.1.6). Catalysed by ectonucleoside triphosphate diphosphohydrolase 5/6: 101453750; soluble calcium-activated nucleotidase 1: 101459816.
* dUMP => dUDP. ATP + dUMP <=> ADP + dUDP (R02098, EC 2.7.4.9). Catalysed by dTMP kinase: 101463101.
* dUMP => Deoxyuridine. dUMP + H2O <=> Deoxyuridine + Orthophosphate (R02102, EC 3.1.3.5, 3.1.3.89). Catalysed by 5'-nucleotidase: Nt5b, 101459616; 5'-deoxynucleotidase: 101457275; 5'-nucleotidase: 101451960.
* Deoxyuridine => dUMP. ATP + Deoxyuridine <=> ADP + dUMP (R02099, EC 2.7.1.145). Catalysed by deoxynucleoside kinase: 101450470.
* Deoxyuridine <=> Uracil. Deoxyuridine + Orthophosphate <=> Uracil + 2-Deoxy-D-ribose 1-phosphate (R02484, EC 2.4.2.3). Catalysed by uridine phosphorylase: 101452329, 101453665, 101461789.
* dTMP => Thymidine. dTMP + H2O <=> Thymidine + Orthophosphate (R01569, EC 3.1.3.5, 3.1.3.89). Catalysed by 5'-nucleotidase: Nt5b, 101459616; 5'-deoxynucleotidase: 101457275; 5'-nucleotidase: 101451960.
* Thymidine => dTMP. ATP + Thymidine <=> ADP + dTMP (R01567, EC 2.7.1.145). Catalysed by deoxynucleoside kinase: 101450470.
* Cytidine => CMP. ATP + Cytidine <=> ADP + CMP (R00513, EC 2.7.1.48). Catalysed by uridine kinase: l(2)k01209, Uck.
* CMP => Cytidine. CMP + H2O <=> Cytidine + Orthophosphate (R00511, EC 3.1.3.5, 3.1.3.91). Catalysed by 5'-nucleotidase: Nt5b, 101459616; 5'-nucleotidase: 101451960; 7-methylguanosine nucleotidase: cN-IIIB (101457089).
* Cytidine => CMP. UTP + Cytidine <=> UDP + CMP (R00516). Catalysed by uridine kinase: l(2)k01209, Uck.
* CMP <=> CDP. ATP + CMP <=> ADP + CDP (R00512, EC 2.7.4.14). Catalysed by UMP-CMP kinase: Dak1.
* dCMP => dUMP. dCMP + H2O <=> dUMP + Ammonia (R01663, EC 3.5.4.12). Catalysed by dCMP deaminase: 101461139.
* dCMP => Deoxycytidine. dCMP + H2O <=> Deoxycytidine + Orthophosphate (R01664, EC 3.1.3.5, 3.1.3.89). Catalysed by 5'-nucleotidase: Nt5b, 101459616; 5'-deoxynucleotidase: 101457275; 5'-nucleotidase: 101451960.
* Deoxycytidine => dCMP. ATP + Deoxycytidine <=> ADP + dCMP (R01666, EC 2.7.1.145). Catalysed by deoxynucleoside kinase: 101450470.
* dCMP <=> dCDP. ATP + dCMP <=> ADP + dCDP (R01665, EC 2.7.4.14). Catalysed by UMP-CMP kinase: Dak1.
* 2'-Deoxy-5-hydroxymethylcytidine-5'-diphosphate => 2'-Deoxy-5-hydroxymethylcytidine-5'-triphosphate. 2'-Deoxy-5-hydroxymethylcytidine-5'-diphosphate + ATP <=> 2'-Deoxy-5-hydroxymethylcytidine-5'-triphosphate + ADP (R00139, EC 2.7.4.6). Catalysed by nucleoside-diphosphate kinase: awd, 101451262, nmdyn-D6, nmdyn-D7, 101457246.
* Deoxycytidine => Deoxyuridine. Deoxycytidine + H2O <=> Deoxyuridine + Ammonia (R02485, EC 3.5.4.5). Catalysed by cytidine deaminase: 101463015, 101463199.
* Cytidine => CMP. GTP + Cytidine <=> GDP + CMP (R00517, EC 2.7.1.48). Catalysed by uridine kinase: l(2)k01209, Uck.
* Cytidine => CMP. dATP + Cytidine <=> dADP + CMP (R01548). Catalysed by uridine kinase: l(2)k01209, Uck.
* Cytidine => Uridine. Cytidine + H2O <=> Uridine + Ammonia (R01878, EC 3.5.4.5). Catalysed by cytidine deaminase: 101463015, 101463199.
* Cytidine => CMP. dGTP + Cytidine <=> dGDP + CMP (R02091). Catalysed by uridine kinase: l(2)k01209, Uck.
* Cytidine => CMP. dCTP + Cytidine <=> dCDP + CMP (R02371). Catalysed by uridine kinase: l(2)k01209, Uck.
* Cytidine => CMP. dUTP + Cytidine <=> dUDP + CMP (R02372). Catalysed by uridine kinase: l(2)k01209, Uck.
* P1,P4-Bis(5'-uridyl) tetraphosphate => UTP. P1,P4-Bis(5'-uridyl) tetraphosphate + H2O <=> UTP + UMP (R00969, EC 3.6.1.17). Catalysed by bis(5'-nucleosidyl)-tetraphosphatase: Apf (101458320).
* Pseudouridine => Pseudouridine 5'-phosphate. ATP + Pseudouridine <=> ADP + Pseudouridine 5'-phosphate (R03315, EC 2.7.1.83). Catalysed by pseudouridylate synthase / pseudouridine kinase: 101462217.

## Modules complete in this genome
* Pyrimidine degradation, uracil => beta-alanine, thymine => 3-aminoisobutanoate (M00046)
* Pyrimidine ribonucleotide biosynthesis, UMP => UDP/UTP,CDP/CTP (M00052)
* Deoxyribonucleotide biosynthesis, ADP/GDP/CDP/UDP => dATP/dGTP/dCTP/dUTP (M00053)
* Pyrimidine deoxyribonucleotide biosynthesis, UDP => dTTP (M00938)
